TRNA-queuosine biosynthesis in Brachybacterium faecium DSM 4810

Class: tRNA modification. Proteins placed by automatic annotation (unreviewed entries).

Member: tRNA-guanosine(34) preQ1 transglycosylase (EC 2.4.2.29). Genes: tgt (Bfae_26670, C7MGZ2)
  7-aminomethyl-7-carbaguanine + guanosine(34) in tRNA = 7-aminomethyl-7-carbaguanosine(34) in tRNA + guanine [RHEA:24104]
